Carbohydrates and related molecules in Neptunomonas japonica DSM 18939
Subsystem of EMBL GEMs Neptunomonas japonica DSM 18939, a genome-scale metabolic model of Neptunomonas japonica DSM 18939. It holds 5 reactions and 2 genes.
The model file names no subsystems; reactions are grouped by the subsystem or pathway that their identifiers have in BiGG, VMH, KEGG or MetaCyc, so a group may be only a fragment of its pathway.

reaction | equation | compartment | EC | gene rule | PMID
Aldehyde dehydrogenase  propanal  NAD | H2O + NAD+ + Propanal -> 2 H+ + NADH + Propionate (n-C3:0) | cytosol | - | WP_028469484.1 | -
Aldehyde dehydrogenase  aminoacetaldehyde  NAD | H2O + NAD+ + Aminoacetaldehyde -> Glycine + H+ + NADH | cytosol | - | WP_028469484.1 | -
Aldehyde dehydrogenase  hexanal  NAD | H2O + NAD+ + Hexanal -> 2 H+ + Hexanoate (n-C6:0) + NADH | cytosol | 1.2.1.3, 1.2.1.36, 1.2.1.48 | WP_028469484.1 | -
Glyoxalate carboligase | 2 Glyoxylate + H+ -> CO2 + 2 Hydroxy 3 oxopropanoate | cytosol | 4.1.1.47 | - | -
2 hydroxy 3 oxopropionate reductase  NAD | (R)-Glycerate + NAD+ <-> H+ + NADH + 2 Hydroxy 3 oxopropanoate | cytosol | 1.1.1, 1.1.1.60 | WP_028470061.1 | -